Phenylalanine metabolism - Cryptococcus depauperatus
KEGG pathway cdep00360
Organism: Cryptococcus depauperatus (Eukaryotes > Fungi > Basidiomycetes > Tremellomycetes)
Derived from the reference map by orthology, which does not show that the pathway is active here.
Class: Metabolism > Amino acid metabolism

Reactions:
- (3S)-3-Hydroxyadipyl-CoA => 3-Oxoadipyl-CoA. (3S)-3-Hydroxyadipyl-CoA + NAD+ <=> 3-Oxoadipyl-CoA + NADH + H+ (R06941, EC 1.1.1.157). Catalysed by 3-hydroxybutyryl-CoA dehydrogenase: L203_105262 (91089471).
- Phenylpyruvate <=> L-Phenylalanine. L-Phenylalanine + 2-Oxoglutarate <=> Phenylpyruvate + L-Glutamate (R00694, EC 2.6.1.1, 2.6.1.9). Catalysed by histidinol-phosphate aminotransferase: L203_101981 (91086193); aspartate aminotransferase, mitochondrial: L203_101205 (91085419), L203_104304 (91088514).
- 2-Phenylacetamide => Phenylacetic acid. 2-Phenylacetamide + H2O <=> Phenylacetic acid + Ammonia (R02540, EC 3.5.1.4). Catalysed by amidase: L203_105308 (91089517), L203_105894 (91090102), L203_106233 (91090441).
- L-Phenylalanine => Phenethylamine. L-Phenylalanine <=> Phenethylamine + CO2 (R00699, EC 4.1.1.28). Catalysed by aromatic-L-amino-acid/L-tryptophan decarboxylase: L203_105911 (91090119).
